Urate degradation in Albimonas donghaensis

Class: Purine metabolism. Proteins placed by automatic annotation (unreviewed entries).

Sub-pathway: (S)-allantoin from urate
Step 3 of 3: 2-oxo-4-hydroxy-4-carboxy-5-ureidoimidazoline decarboxylase (EC 4.1.1.97). Genes: SAMN05444336_101362 (A0A1H2RI48)
  5-hydroxy-2-oxo-4-ureido-2,5-dihydro-1H-imidazole-5-carboxylate + H(+) = (S)-allantoin + CO2 [RHEA:26301]
